L-tyrosine biosynthesis in Ammonifex thiophilus

Class: Amino-acid biosynthesis. Proteins placed by automatic annotation (unreviewed entries).

Sub-pathway: (4-hydroxyphenyl)pyruvate from prephenate (NAD(+) route)
Step 1 of 1: prephenate dehydrogenase (EC 1.3.1.12). Genes: DXX99_10140 (A0A3D8P3B5)
  prephenate + NAD(+) = 3-(4-hydroxyphenyl)pyruvate + CO2 + NADH [RHEA:13869]
